A KEGG organism pathway
Organism: Prunus mume (Japanese apricot) (Eukaryotes > Plants > Eudicots > Rose family)
Projected from a reference pathway through KEGG orthologs, so not all of it need apply to this organism.

Reactions
1-Methylxanthine => 1-Methyluric acid. 1-Methylxanthine + H2O + Oxygen <=> 1-Methyluric acid + Hydrogen peroxide (R07942, EC 1.17.3.2). Catalysed by xanthine dehydrogenase/oxidase: LOC103326686 (103326686).
1,3,7-Trimethyluric acid => 3,6,8-Trimethylallantoin. 1,3,7-Trimethyluric acid + Oxygen + 2 H2O <=> 3,6,8-Trimethylallantoin + CO2 + Hydrogen peroxide (R07981, EC 1.7.3.3). Catalysed by urate oxidase: 103330981.
1,7-Dimethylxanthine => 1,7-Dimethyluric acid. 1,7-Dimethylxanthine + Oxygen + H2O <=> 1,7-Dimethyluric acid + Hydrogen peroxide (R07977, EC 1.17.3.2). Catalysed by xanthine dehydrogenase/oxidase: LOC103326686.
Theobromine => 3,7-Dimethyluric acid. Theobromine + H2O + Oxygen <=> 3,7-Dimethyluric acid + Hydrogen peroxide (R07978, EC 1.17.3.2). Catalysed by xanthine dehydrogenase/oxidase: LOC103326686.
7-Methylxanthine => 7-Methyluric acid. 7-Methylxanthine + Oxygen + H2O <=> 7-Methyluric acid + Hydrogen peroxide (R07979, EC 1.17.3.2). Catalysed by xanthine dehydrogenase/oxidase: LOC103326686.

The pathway described above: Caffeine metabolism - Prunus mume (Japanese apricot)
KEGG pathway pmum00232
Class: Metabolism > Biosynthesis of other secondary metabolites
